Pathway: mRNA surveillance pathway - Cornus florida (flowering dogwood)
KEGG pathway cflo03015
Organism: Cornus florida (flowering dogwood) (Eukaryotes > Plants > Eudicots > Dogwood family)
Genes are placed on KEGG's reference pathway by orthology. The organism may not use every step.
Only part of this genome's gene assignments is listed here.
Class: Genetic Information Processing > Translation

[Interactions and regulation (reference wiring, genes placed by orthology)]
* The complex of 132300471 [CPSF3] + 132312652 [CPSF2] + 132313627 [CPSF4] binds the complex of 132295143 [PFS2] + 132283773 [SSU72].
* 132271028 [UPF2] binds 132287207 [ERF3].

[Genes]
* 132308489: mRNA (guanine-N7-)-methyltransferase [K00565; EC 2.1.1.56]
* 132287207: peptide chain release factor subunit 3 [K03267]
* 132281024: DEAD-box ATP-dependent RNA helicase 15 [K12812; EC 5.6.2.7]
* 132304468: DEAD-box ATP-dependent RNA helicase 15-like isoform X1 [K12812; EC 5.6.2.7]
* 132311436: RNA-binding protein 8A [K12876]
* 132276429: protein mago nashi [K12877]
* 132312383: nuclear cap-binding protein subunit 1 [K12882]
* 132303263: ATP-dependent RNA helicase [K13025; EC 5.6.2.7]
* 132271028: regulator of nonsense transcripts 2 [K14327]
* 132299031: pre-mRNA cleavage factor Im 25 kDa subunit 2-like isoform X1 [K14397]
* 132283477: polyribonucleotide 5'-hydroxyl-kinase [K14399; EC 2.7.1.78]
* 132312652: cleavage and polyadenylation specificity factor subunit 2 [K14402]
* 132300471: cleavage and polyadenylation specificity factor subunit 3 [K14403; EC 3.1.27.-]
* 132313627: cleavage and polyadenylation specificity factor subunit 4 [K14404]
* 132284300: cleavage stimulation factor subunit 1 [K14406]
* 132268530: cleavage stimulation factor subunit 3 [K14408]
* 132295143: polyadenylation factor subunit 2 [K15542]
* 132283773: RNA polymerase II subunit A C-terminal domain phosphatase SSU72 [K15544; EC 3.1.3.16]
* 132293354: ATP-dependent RNA helicase DDX19/DBP5 [K18655; EC 5.6.2.7]
